Nucleocytoplasmic transport - Anguilla rostrata (American eel)
KEGG pathway arot03013
Organism: Anguilla rostrata (American eel) (Eukaryotes > Animals > Fishes > other Teleostei)
Derived from the reference map by orthology, which does not show that the pathway is active here.
Class: Genetic Information Processing > Translation

Genes:
  135234200: elongation factor 1-alpha 2 [K03231]
  eef1a1a (135244499): elongation factor 1-alpha 1a [K03231]
  senp2 (135241319): sentrin-specific protease 2 (axin associating molecule) [K03345; EC 3.4.22.68]
  nmd3 (135236661): 60S ribosomal export protein NMD3 [K07562]
  tprb (135253173): nucleoprotein TPR [K09291]
  tpra (135256626): nucleoprotein TPR [K09291]
  sumo1 (135240695): small ubiquitin-related modifier 1 [K12160]
  135250790: small ubiquitin-related modifier 1 isoform X1 [K12160]
  ranbp2 (135241423): E3 SUMO-protein ligase RanBP2 [K12172; EC 2.3.2.-]
  ddx39b (135262252): ATP-dependent RNA helicase UAP56/SUB2 [K12812; EC 5.6.2.7]
  acin1a (135260573): apoptotic chromatin condensation inducer in the nucleus [K12875]
  135262109: RNA-binding protein 8A [K12876]
  rbm8a (135263284): RNA-binding protein 8A [K12876]
  magoh (135253850): protein mago nashi [K12877]
  thoc1 (135261063): THO complex subunit 1 [K12878]
  thoc2 (135251110): THO complex subunit 2 [K12879]
  thoc3 (135251079): THO complex subunit 3 [K12880]
  alyref (135243850): THO complex subunit 4 [K12881]
  135249323: THO complex subunit 4 [K12881]
  135255842: nuclear cap-binding protein subunit 1 [K12882]
  ncbp2 (135256830): nuclear cap-binding protein subunit 2 [K12883]
  eif4a3 (135244953): ATP-dependent RNA helicase [K13025; EC 5.6.2.7]
  pnn (135248594): pinin [K13114]
  135257097: pinin [K13114]
  snupn (135241492): snurportin-1 [K13151]
  srrm1 (135236060): serine/arginine repetitive matrix protein 1 [K13171]
  thoc5 (135233788): THO complex subunit 5 [K13174]
  thoc6 (135244009): THO complex subunit 6 [K13175]
  thoc7 (135238493): THO complex subunit 7 [K13176]
  sec13 (135237240): protein transport protein SEC13 [K14004]
  nxf1a (135250178): nuclear RNA export factor [K14284]
  nxt2 (135251106): NTF2-related export protein 1/2 [K14285]
  xpot (135245583): exportin-T [K14288]
  135258754: exportin-T [K14288]
  135244549: exportin-5 [K14289]
  xpo1a (135244077): exportin-1 [K14290]
  xpo1b (135244487): exportin-1 [K14290]
  phax (135238953): phosphorylated adapter RNA export protein [K14291]
  kpnb1 (135244099): importin subunit beta-1 [K14293]
  pym1 (135234490): partner of Y14 and mago [K14294]
  nup50 (135245585): nuclear pore complex protein Nup50 [K14295]
  nup153 (135261418): nuclear pore complex protein Nup153 [K14296]
  nup98 (135264322): nuclear pore complex protein Nup98-Nup96 [K14297]
  seh1l (135261975): nucleoporin SEH1 [K14299]
  nup133 (135247732): nuclear pore complex protein Nup133 [K14300]
  nup107 (135245492): nuclear pore complex protein Nup107 [K14301]
  nup37 (135259188): nuclear pore complex protein Nup37 [K14302]
  nup160 (135241832): nuclear pore complex protein Nup160 [K14303]
  nup85 (135243698): nuclear pore complex protein Nup85 [K14304]
  nup43 (135257375): nuclear pore complex protein Nup43 [K14305]
  nup62l (135262892): nuclear pore complex protein Nup62 [K14306]
  nup58 (135254121): nucleoporin p58/p45 [K14307]
  nup54 (135240130): nuclear pore complex protein Nup54 [K14308]
  nup93 (135254863): nuclear pore complex protein Nup93 [K14309]
  nup205 (135259058): nuclear pore complex protein Nup205 [K14310]
  nup188 (135239893): nuclear pore complex protein Nup188 [K14311]
  nup155 (135239044): nuclear pore complex protein Nup155 [K14312]
  nup210 (135235122): nuclear pore complex protein Nup210 [K14314]
  ndc1 (135252441): nucleoporin NDC1 [K14315]
  pom121 (135236614): nuclear pore complex protein Nup121 [K14316]
  nup214 (135239956): nuclear pore complex protein Nup214 [K14317]
  nup88 (135263783): nuclear pore complex protein Nup88 [K14318]
  rangap1a (135242870): Ran GTPase-activating protein 1 [K14319]
  rangap1b (135248841): Ran GTPase-activating protein 1 [K14319]
  aaas (135235159): aladin [K14320]
  nup42 (135262155): nucleoporin-like protein 2 [K14321]
  casc3 (135249147): protein CASC3 [K14323]
  sap18 (135241360): histone deacetylase complex subunit SAP18 [K14324]
  135251879: histone deacetylase complex subunit SAP18 [K14324]
  135242859: RNA-binding protein with serine-rich domain 1 [K14325]
  135257919: regulator of nonsense transcripts 1-like [K14326; EC 5.6.2.5, 5.6.2.3]
  upf2 (135258897): regulator of nonsense transcripts 2 [K14327]
  upf3a (135241313): regulator of nonsense transcripts 3 [K14328]
  upf3b (135251624): regulator of nonsense transcripts 3 [K14328]
  kpna2 (135249039): importin subunit alpha-1/8 [K15043]
  kpna7 (135263157): importin subunit alpha-1/8 [K15043]
  tnpo3 (135246143): transportin-3 [K15436]
  135234305: exportin-2 [K18423]
  135261289: exportin-7-like [K18460]
  ddx19a (135234552): ATP-dependent RNA helicase DDX19/DBP5 [K18655; EC 5.6.2.7]
  gle1 (135265050): nucleoporin GLE1 [K18723]
  135244248: transportin-2 [K18727]
  tnpo2b (135248712): transportin-2 [K18727]
  tnpo1 (135240018): transportin-1 [K18752]
  ipo5 (135251022): importin-5 [K20222]
  135235003: importin-9 [K20224]
  ipo9 (135237230): importin-9 [K20224]
  tmem33 (135259733): transmembrane protein 33 [K20724]
  kpna4 (135236685): importin subunit alpha-4/3 [K23583]
  kpna3 (135240869): importin subunit alpha-4/3 [K23583]
  135258191: importin subunit alpha-4/3 [K23583]
  ahctf1 (135257855): protein ELYS [K25129]
  ipo11 (135233406): importin-11 [K25201]
  xpo4 (135241351): exportin-4 [K25203]
  xpo6 (135242881): exportin-6 [K25204]
  135248096: exportin-6 [K25204]
